A KEGG organism pathway
Organism: Chitinophaga pollutisoli (Prokaryotes > Bacteria > Bacteroidota > Chitinophaga)
Derived from the reference map by orthology, which does not show that the pathway is active here.
Only part of this genome's gene assignments is listed here.

Reaction sequence 1
1. L-Aspartate => 4-Phospho-L-aspartate. ATP + L-Aspartate <=> ADP + 4-Phospho-L-aspartate (R00480, EC 2.7.2.4). Catalysed by bifunctional aspartokinase / homoserine dehydrogenase 1: thrA (WJU16_02500).
2. 4-Phospho-L-aspartate => L-Aspartate 4-semialdehyde. L-Aspartate 4-semialdehyde + Orthophosphate + NADP+ <=> 4-Phospho-L-aspartate + NADPH + H+ (R02291, EC 1.2.1.11). Catalysed by aspartate-semialdehyde dehydrogenase: WJU16_12060.
3. L-Aspartate 4-semialdehyde <=> L-Homoserine. L-Homoserine + NAD+ <=> L-Aspartate 4-semialdehyde + NADH + H+ (R01773, EC 1.1.1.3). Catalysed by homoserine dehydrogenase: WJU16_07170; bifunctional aspartokinase / homoserine dehydrogenase 1: thrA. Alternatively: L-Homoserine + NADP+ <=> L-Aspartate 4-semialdehyde + NADPH + H+ (R01775, EC 1.1.1.3). Catalysed by homoserine dehydrogenase: WJU16_07170; bifunctional aspartokinase / homoserine dehydrogenase 1: thrA.
4. L-Homoserine => O-Phospho-L-homoserine. ATP + L-Homoserine <=> ADP + O-Phospho-L-homoserine (R01771, EC 2.7.1.39). Catalysed by homoserine kinase: WJU16_02505.
5. O-Phospho-L-homoserine => L-Threonine. O-Phospho-L-homoserine + H2O <=> L-Threonine + Orthophosphate (R01466, EC 4.2.3.1). Catalysed by threonine synthase: thrC (WJU16_02510).

Reaction sequence 2
1. Glycine + Lipoylprotein <=> [Protein]-S8-aminomethyldihydrolipoyllysine + CO2 (R03425, EC 1.4.4.2). Catalysed by glycine cleavage system P protein (glycine dehydrogenase): gcvP (WJU16_19885).
2. [Protein]-S8-aminomethyldihydrolipoyllysine + Tetrahydrofolate <=> Dihydrolipoylprotein + 5,10-Methylenetetrahydrofolate + Ammonia (R04125, EC 2.1.2.10). Catalysed by glycine cleavage system T protein (aminomethyltransferase): gcvT (WJU16_13385).
3. Dihydrolipoylprotein => Lipoylprotein. Dihydrolipoylprotein + NAD+ <=> Lipoylprotein + NADH + H+ (R03815, EC 1.8.1.4). Catalysed by dihydrolipoyl dehydrogenase: lpdA (WJU16_12955), lpdA (WJU16_21165).
4. From the substrate of step 2: Glycine + Tetrahydrofolate => Ammonia + 5,10-Methylenetetrahydrofolate. Glycine + Tetrahydrofolate + NAD+ <=> 5,10-Methylenetetrahydrofolate + Ammonia + CO2 + NADH + H+ (R01221, EC 1.4.1.27). Catalysed by glycine cleavage system P protein (glycine dehydrogenase): gcvP; dihydrolipoyl dehydrogenase: lpdA; glycine cleavage system T protein (aminomethyltransferase): gcvT; glycine cleavage system H protein: gcvH (WJU16_14895).

Further reactions
Glycine <=> L-Serine. 5,10-Methylenetetrahydrofolate + Glycine + H2O <=> Tetrahydrofolate + L-Serine (R00945, EC 2.1.2.1). Catalysed by glycine hydroxymethyltransferase: glyA (WJU16_10235).
L-Serine => Pyruvate. L-Serine <=> Pyruvate + Ammonia (R00220, EC 4.3.1.19). Catalysed by threonine dehydratase: ilvA (WJU16_19730).
3-Phosphonooxypyruvate <=> O-Phospho-L-serine. O-Phospho-L-serine + 2-Oxoglutarate <=> 3-Phosphonooxypyruvate + L-Glutamate (R04173, EC 2.6.1.52). Catalysed by phosphoserine aminotransferase: serC (WJU16_10905).
L-Threonine => 2-Oxobutanoate. L-Threonine <=> 2-Oxobutanoate + Ammonia (R00996, EC 4.3.1.19). Catalysed by threonine dehydratase: ilvA.
L-Serine => L-Tryptophan. L-Serine + Indoleglycerol phosphate <=> L-Tryptophan + D-Glyceraldehyde 3-phosphate + H2O (R02722, EC 4.2.1.20). Catalysed by tryptophan synthase alpha chain: trpA (WJU16_19255).
2-Phospho-D-glycerate <=> 3-Phospho-D-glycerate (R01518, EC 5.4.2.12). Catalysed by 2,3-bisphosphoglycerate-independent phosphoglycerate mutase: gpmI (WJU16_14660).

This pathway is Glycine, serine and threonine metabolism - Chitinophaga pollutisoli.
KEGG pathway cpol00260
Class: Metabolism > Amino acid metabolism

Modules complete in this genome
Threonine biosynthesis, aspartate => homoserine => threonine (M00018)
Glycine cleavage system (M00621)
